Glyoxylate cycle in Mycolicibacterium neworleansense

Class: Carbohydrate metabolism. Proteins placed by automatic annotation (unreviewed entries).

Sub-pathway: (S)-malate from isocitrate
Step 2 of 2: malate synthase (EC 2.3.3.9). Genes: glcB (BN2156_00967, A0A0H5RZH4)
  glyoxylate + acetyl-CoA + H2O = (S)-malate + CoA + H(+) [RHEA:18181]
